Pathway: Ubiquinone and other terpenoid-quinone biosynthesis - Actinotignum urinale
KEGG pathway auu00130
Organism: Actinotignum urinale (Prokaryotes > Bacteria > Actinomycetota > Actinotignum)
Genes are placed on KEGG's reference pathway by orthology. The organism may not use every step.
Only part of this genome's gene assignments is listed here.
Class: Metabolism > Metabolism of cofactors and vitamins

## Reactions
* 2-Methoxy-6-all-trans-polyprenyl-1,4-benzoquinol => 5-Methoxy-2-methyl-3-(all-trans-polyprenyl)benzene-1,4-diol. S-Adenosyl-L-methionine + 2-Methoxy-6-all-trans-polyprenyl-1,4-benzoquinol <=> S-Adenosyl-L-homocysteine + 5-Methoxy-2-methyl-3-(all-trans-polyprenyl)benzene-1,4-diol (R09737, EC 2.1.1.201). Catalysed by demethylmenaquinone methyltransferase / 2-methoxy-6-polyprenyl-1,4-benzoquinol methylase: ubiE (CJ184_001875).
* 1,4-Dihydroxy-2-naphthoate + all-trans-Polyprenyl diphosphate => Demethylmenaquinol. all-trans-Polyprenyl diphosphate + 1,4-Dihydroxy-2-naphthoate <=> Demethylmenaquinol + Diphosphate + CO2 (R10757, EC 2.5.1.74). Catalysed by 1,4-dihydroxy-2-naphthoate polyprenyltransferase: CJ184_001885.
* Demethylmenaquinol => Menaquinol. Demethylmenaquinol + S-Adenosyl-L-methionine <=> Menaquinol + S-Adenosyl-L-homocysteine (R09736, EC 2.1.1.163). Catalysed by demethylmenaquinone methyltransferase / 2-methoxy-6-polyprenyl-1,4-benzoquinol methylase: ubiE.
* 2-Polyprenyl-6-methoxy-1,4-benzoquinone + S-Adenosyl-L-methionine <=> 2-Polyprenyl-3-methyl-6-methoxy-1,4-benzoquinone + S-Adenosyl-L-homocysteine (R08774). Catalysed by demethylmenaquinone methyltransferase / 2-methoxy-6-polyprenyl-1,4-benzoquinol methylase: ubiE.
